Pyridoxal 5'-phosphate salvage in Thalassovita mediterranea

Class: Cofactor metabolism. Proteins placed by automatic annotation (unreviewed entries).

Sub-pathway: pyridoxal 5'-phosphate from pyridoxine 5'-phosphate
Step 1 of 1: pyridoxal 5'-phosphate synthase (EC 1.4.3.5). Genes: pdxH (TM5383_00643, A0A0P1GM59)
  pyridoxine 5'-phosphate + O2 = pyridoxal 5'-phosphate + H2O2 [RHEA:15149]
  pyridoxamine 5'-phosphate + O2 + H2O = pyridoxal 5'-phosphate + H2O2 + NH4(+) [RHEA:15817]
